Organism: Schaalia odontolytica. Proteins placed by automatic annotation (unreviewed entries).

Sub-pathway: L-valine from pyruvate
Step 1 of 4: acetolactate synthase (EC 2.2.1.6). Genes: APY09_09250 (A0A0V8RRJ3), APY09_09245 (A0A0V8RRT6), ilvB1 (NCTC9935_01426, A0A2X0UJR2), ilvH (NCTC9935_01427, A0A2X0VQC1)
  2 pyruvate + H(+) = (2S)-2-acetolactate + CO2 [RHEA:25249]
Step 2 of 4: ketol-acid reductoisomerase (NADP(+)) (EC 1.1.1.86); ketol-acid reductoisomerase [NAD(P)(+)] (EC 1.1.1.383). Genes: ilvC (APY09_09240, A0A0V8RR97), ilvC (NCTC9935_01428, A0A2X0VPQ1)
  (2R)-2,3-dihydroxy-3-methylbutanoate + NADP(+) = (2S)-2-acetolactate + NADPH + H(+) [RHEA:22068]
  (2R,3R)-2,3-dihydroxy-3-methylpentanoate + NADP(+) = (S)-2-ethyl-2-hydroxy-3-oxobutanoate + NADPH + H(+) [RHEA:13493]
Step 3 of 4: dihydroxy-acid dehydratase (EC 4.2.1.9). Genes: ilvD (APY09_06155, A0A0V8RT76), ilvD (NCTC9935_00304, A0A2X0VLH1)
  (2R)-2,3-dihydroxy-3-methylbutanoate = 3-methyl-2-oxobutanoate + H2O [RHEA:24809]
  (2R,3R)-2,3-dihydroxy-3-methylpentanoate = (S)-3-methyl-2-oxopentanoate + H2O [RHEA:27694]
Step 4 of 4: branched-chain-amino-acid transaminase (EC 2.6.1.42). Genes: APY09_06115 (A0A0V8RSS2)
  L-leucine + 2-oxoglutarate = 4-methyl-2-oxopentanoate + L-glutamate [RHEA:18321]
  L-isoleucine + 2-oxoglutarate = (S)-3-methyl-2-oxopentanoate + L-glutamate [RHEA:24801]
  L-valine + 2-oxoglutarate = 3-methyl-2-oxobutanoate + L-glutamate [RHEA:24813]
Step 4 of 4: branched-chain-amino-acid transaminase (EC 2.6.1.42). Genes: ilvE (NCTC9935_00292, A0A2X0UGF9)
  L-isoleucine + 2-oxoglutarate = (S)-3-methyl-2-oxopentanoate + L-glutamate [RHEA:24801]
  L-leucine + 2-oxoglutarate = 4-methyl-2-oxopentanoate + L-glutamate [RHEA:18321]
  L-valine + 2-oxoglutarate = 3-methyl-2-oxobutanoate + L-glutamate [RHEA:24813]

Pathway: L-valine biosynthesis (amino-acid biosynthesis) in Schaalia odontolytica.
